Purine and Pyrimidine Biosynthesis in Pusillimonas noertemannii BS8
Subsystem of EMBL GEMs Pusillimonas noertemannii BS8, a genome-scale metabolic model of Pusillimonas noertemannii BS8. It holds 23 reactions and 24 genes.
The model file names no subsystems; reactions are grouped by the subsystem or pathway that their identifiers have in BiGG, VMH, KEGG or MetaCyc, so a group may be only a fragment of its pathway.

1. Adenylosuccinate synthase, EC 6.3.4.4
   L-Aspartate + GTP + IMP → N6-(1,2-Dicarboxyethyl)-AMP + GDP + 2 H+ + Phosphate  (cytosol)
   Genes: WP_017524079.1

2. Adenylsuccinate lyase, EC 4.3.2.2
   N6-(1,2-Dicarboxyethyl)-AMP ⇌ AMP + Fumarate  (cytosol)
   Genes: WP_017525385.1

3. Adenylosuccinate lyase, EC 4.3.2.2
   (S)-2-[5-Amino-1-(5-phospho-D-ribosyl)imidazole-4-carboxamido]succinate ⇌ 5-Amino-1-(5-Phospho-D-ribosyl)imidazole-4-carboxamide + Fumarate  (cytosol)
   Genes: WP_017525385.1

4. Phosphoribosylaminoimidazolecarboxamide formyltransferase, EC 2.1.2.3
   10-Formyltetrahydrofolate + 5-Amino-1-(5-Phospho-D-ribosyl)imidazole-4-carboxamide ⇌ 5-Formamido-1-(5-phospho-D-ribosyl)imidazole-4-carboxamide + 5,6,7,8-Tetrahydrofolate  (cytosol)
   Genes: WP_017525827.1

5. IMP cyclohydrolase, EC 3.5.4.10
   H2O + IMP ⇌ 5-Formamido-1-(5-phospho-D-ribosyl)imidazole-4-carboxamide  (cytosol)
   Genes: WP_017525827.1

6. Phosphoribosylglycinamide formyltransferase, EC 2.1.2.2
   10-Formyltetrahydrofolate + N1-(5-Phospho-D-ribosyl)glycinamide ⇌ N2-Formyl-N1-(5-phospho-D-ribosyl)glycinamide + H+ + 5,6,7,8-Tetrahydrofolate  (cytosol)
   Genes: WP_017523659.1

7. Phosphoribosylformylglycinamidine synthase, EC 6.3.5.3
   ATP + N2-Formyl-N1-(5-phospho-D-ribosyl)glycinamide + L-Glutamine + H2O → ADP + 2-(Formamido)-N1-(5-phospho-D-ribosyl)acetamidine + L-Glutamate + H+ + Phosphate  (cytosol)
   Genes: WP_017523262.1

8. Phosphoribosylaminoimidazole synthase, EC 6.3.3.1
   ATP + 2-(Formamido)-N1-(5-phospho-D-ribosyl)acetamidine → ADP + 5-amino-1-(5-phospho-D-ribosyl)imidazole + 2 H+ + Phosphate  (cytosol)
   Genes: WP_017524706.1

9. Aspartate carbamoyltransferase, EC 2.1.3.2
   L-Aspartate + Carbamoyl phosphate → N-Carbamoyl-L-aspartate + H+ + Phosphate  (cytosol)
   Genes: WP_017523230.1

10. Dihydroorotase, EC 3.5.2.3
   (S)-Dihydroorotate + H2O ⇌ N-Carbamoyl-L-aspartate + H+  (cytosol)
   Genes: WP_017522959.1 or WP_017523230.1 or WP_017524760.1

11. CTP synthase (glutamine), EC 6.3.4.2
   ATP + L-Glutamine + H2O + UTP → ADP + CTP + L-Glutamate + 2 H+ + Phosphate  (cytosol)
   Genes: WP_026068225.1

12. Dihydoorotic acid dehydrogenase (quinone8)
   (S)-Dihydroorotate + Ubiquinone-8 → Orotate + Ubiquinol-8  (cytosol)
   Genes: WP_017525804.1

13. Orotate phosphoribosyltransferase, EC 2.4.2.10
   Orotidine 5'-phosphate + Diphosphate ⇌ Orotate + 5-Phospho-alpha-D-ribose 1-diphosphate  (cytosol)
   Genes: WP_017522948.1 or WP_017525019.1

14. Glutamine phosphoribosyldiphosphate amidotransferase, EC 2.4.2.14
   L-Glutamine + H2O + 5-Phospho-alpha-D-ribose 1-diphosphate → L-Glutamate + Diphosphate + 5-Phospho-beta-D-ribosylamine  (cytosol)
   Genes: WP_017523387.1

15. Phosphoribosylglycinamide synthase, EC 6.3.4.13
   ATP + Glycine + 5-Phospho-beta-D-ribosylamine ⇌ ADP + N1-(5-Phospho-D-ribosyl)glycinamide + H+ + Phosphate  (cytosol)
   Genes: WP_017525362.1

16. GAR transformylase-T, EC 2.1.2.-
   ATP + Formate + N1-(5-Phospho-D-ribosyl)glycinamide → ADP + N2-Formyl-N1-(5-phospho-D-ribosyl)glycinamide + H+ + Phosphate  (cytosol)
   Genes: WP_017522600.1

17. Dihydroorotic acid (menaquinone-8)
   (S)-Dihydroorotate + Menaquinone 8 → Menaquinol 8 + Orotate  (cytosol)
   Genes: WP_017525804.1 or (WP_017522951.1 and WP_017522952.1)

18. Dihydoorotic acid dehydrogenase  irreversible, EC 1.3.99.11
   (S)-Dihydroorotate + O2 → Hydrogen peroxide + Orotate  (cytosol)
   Genes: WP_017525804.1 or (WP_017522951.1 and WP_017522952.1)

19. IMP dehydrogenase, EC 1.1.1.205
   H2O + IMP + Nicotinamide adenine dinucleotide → H+ + Nicotinamide adenine dinucleotide - reduced + Xanthosine 5'-phosphate  (cytosol)
   Genes: WP_017523263.1 or WP_017525106.1

20. GMP synthase, EC 6.3.5.2
   ATP + Ammonium + Xanthosine 5'-phosphate → AMP + GMP + 2 H+ + Diphosphate  (cytosol)
   Genes: WP_083851252.1

21. GMP synthase, EC 6.3.5.2
   ATP + L-Glutamine + H2O + Xanthosine 5'-phosphate → AMP + L-Glutamate + GMP + 2 H+ + Diphosphate  (cytosol)
   Genes: WP_017523264.1 or WP_083851252.1

22. Orotidine-5'-phosphate decarboxylase, EC 4.1.1.23
   H+ + Orotidine 5'-phosphate → CO2 + UMP  (cytosol)
   Genes: WP_017522630.1

23. Phosphoribosylaminoimidazolesuccinocarboxamide synthase, EC 6.3.2.6
   5-amino-1-(5-phospho-D-ribosyl)imidazole-4-carboxylate + L-Aspartate + ATP → (S)-2-[5-Amino-1-(5-phospho-D-ribosyl)imidazole-4-carboxamido]succinate + ADP + H+ + Phosphate  (cytosol)
   Genes: WP_017525226.1

Genes: WP_017525385.1, WP_017524079.1, WP_017525827.1, WP_017523230.1, WP_026068225.1, WP_017525804.1, WP_017522951.1, WP_017522952.1, WP_017522959.1, WP_017524760.1, WP_017523659.1, WP_017522600.1, WP_017523387.1, WP_083851252.1, WP_017523264.1, WP_017523263.1, WP_017525106.1, WP_017522630.1, WP_017522948.1, WP_017525019.1, WP_017525362.1, WP_017524706.1, WP_017525226.1, WP_017523262.1